Methylglyoxal degradation in Stutzerimonas zhaodongensis

Class: Secondary metabolite metabolism. Proteins placed by automatic annotation (unreviewed entries).

Sub-pathway: (R)-lactate from methylglyoxal
Step 1 of 2: lactoylglutathione lyase (EC 4.4.1.5). Genes: gloA (EA797_12110, A0A3M2HQT3)
  (R)-S-lactoylglutathione = methylglyoxal + glutathione [RHEA:19069]
Step 2 of 2: hydroxyacylglutathione hydrolase (EC 3.1.2.6). Genes: gloB (EA797_17440, A0A3M2HJ95)
  an S-(2-hydroxyacyl)glutathione + H2O = a 2-hydroxy carboxylate + glutathione + H(+) [RHEA:21864]
